# Phosphotransferase system (PTS) - Mesomycoplasma dispar
KEGG pathway mds02060
Organism: Mesomycoplasma dispar (Prokaryotes > Bacteria > Mycoplasmatota > Mesomycoplasma)
Projected from a reference pathway through KEGG orthologs, so not all of it need apply to this organism.
Class: Environmental Information Processing > Membrane transport

[Interactions and regulation (reference wiring, genes placed by orthology)]
MDIS_02335 [ptsI] activates MDIS_00515 [ptsH] by phosphorylation.
MDIS_00515 [ptsH] activates MDIS_03030 [nagE], MDIS_00885 [cmtB]/MDIS_00875 [mtlA], the complex of MDIS_01890 [ulaA]/MDIS_00835 [ulaA] + MDIS_01900 [ulaC]/MDIS_00825 [ulaC] + MDIS_01895 [ulaB]/MDIS_00830 [ulaB] and MDIS_00520 [ptsG] by phosphorylation.
MDIS_00520 [ptsG] is linked to D-Glucose 6-phosphate (relation type not given).
MDIS_03030 [nagE] is linked to N-Acetyl-D-glucosamine 6-phosphate (relation type not given).
MDIS_00885 [cmtB]/MDIS_00875 [mtlA] is linked to D-Mannitol 1-phosphate (relation type not given).
The complex of MDIS_01890 [ulaA]/MDIS_00835 [ulaA] + MDIS_01900 [ulaC]/MDIS_00825 [ulaC] + MDIS_01895 [ulaB]/MDIS_00830 [ulaB] is linked to L-Ascorbate 6-phosphate (relation type not given).
MDIS_00515 [ptsH] activates MDIS_02795 [fruA] by phosphorylation.
N-Acetyl-D-glucosamine is linked to MDIS_03030 [nagE] (relation type not given).
D-Glucose/D-Glucoside is linked to MDIS_00520 [ptsG] (relation type not given).
Mannitol is linked to MDIS_00885 [cmtB]/MDIS_00875 [mtlA] (relation type not given).
Ascorbate is linked to the complex of MDIS_01890 [ulaA]/MDIS_00835 [ulaA] + MDIS_01900 [ulaC]/MDIS_00825 [ulaC] + MDIS_01895 [ulaB]/MDIS_00830 [ulaB] (relation type not given).

[Genes]
MDIS_02335: phosphoenolpyruvate-protein phosphotransferase [K08483; EC 2.7.3.9]
MDIS_00515: phosphocarrier protein HPr [K02784]
MDIS_00520: protein-N(pi)-phosphohistidine--sugar phosphotransferase [K20118; EC 2.7.1.199]
MDIS_03030: PTS sugar transporter subunit IIA [K02804; EC 2.7.1.193]
MDIS_00885: PTS mannitol transporter subunit IIABC [K02798; EC 2.7.1.197]
MDIS_00875: PTS mannose transporter subunit IIB [K02800; EC 2.7.1.197]
MDIS_01900: PTS sugar transporter subunit IIAB [K02821; EC 2.7.1.194]
MDIS_00825: PTS sugar transporter subunit IIA [K02821; EC 2.7.1.194]
MDIS_01895: PTS ascorbate transporter subunit IIB [K02822; EC 2.7.1.194]
MDIS_00830: PTS galactitol transporter subunit IIB [K02822; EC 2.7.1.194]
MDIS_01890: PTS ascorbate transporter subunit IIC [K03475]
MDIS_00835: PTS ascorbate transporter subunit IIC [K03475]
MDIS_02795: PTS fructose transporter subunit IIABC [K02770; EC 2.7.1.202]
